# Other glycan degradation - Christiangramia flava
KEGG pathway gfl00511
Organism: Christiangramia flava (Prokaryotes > Bacteria > Bacteroidota > Christiangramia)
Derived from the reference map by orthology, which does not show that the pathway is active here.
Class: Metabolism > Glycan biosynthesis and metabolism

[Genes]
- GRFL_1625: Beta-galactosidase [K01190; EC 3.2.1.23]
- GRFL_2253: Beta-galactosidase [K01190; EC 3.2.1.23]
- GRFL_2284: Beta-galactosidase [K01190; EC 3.2.1.23]
- GRFL_3361: Beta-galactosidase [K01190; EC 3.2.1.23]
- GRFL_0306: Beta-hexosaminidase [K12373; EC 3.2.1.52]
- GRFL_1402: Beta-hexosaminidase [K12373; EC 3.2.1.52]
- GRFL_1913: L-asparaginase [K01444; EC 3.5.1.26]
- GRFL_0925: Glycosyl hydrolase, family 30 [K01201; EC 3.2.1.45]
